Lipoprotein biosynthesis (N-acyl transfer) in Aquabacter spiritensis

Class: Protein modification. Proteins placed by automatic annotation (unreviewed entries).

Member: apolipoprotein N-acyltransferase (EC 2.3.1.269). Genes: lnt (EDC64_103351, A0A4R3M4E9)
  N-terminal S-1,2-diacyl-sn-glyceryl-L-cysteinyl-[lipoprotein] + a glycerophospholipid = N-acyl-S-1,2-diacyl-sn-glyceryl-L-cysteinyl-[lipoprotein] + a 2-acyl-sn-glycero-3-phospholipid + H(+) [RHEA:48228]
